GMP biosynthesis in Hyphomonas beringensis

Class: Purine metabolism. Proteins placed by automatic annotation (unreviewed entries).

Sub-pathway: GMP from XMP (L-Gln route)
Step 1 of 1: GMP synthase (glutamine-hydrolyzing) (EC 6.3.5.2). Genes: guaA (HY29_00030, A0A062UHJ1)
  XMP + L-glutamine + ATP + H2O = GMP + L-glutamate + AMP + diphosphate + 2 H(+) [RHEA:11680]
